# Fructose and mannose metabolism - Leucobacter coleopterorum
KEGG pathway leb00051
Organism: Leucobacter coleopterorum (Prokaryotes > Bacteria > Actinomycetota > Leucobacter)
Derived from the reference map by orthology, which does not show that the pathway is active here.
Only part of this genome's gene assignments is listed here.
Class: Metabolism > Carbohydrate metabolism

Reactions
* D-Fructose 6-phosphate <=> D-Mannose 6-phosphate. D-Mannose 6-phosphate <=> D-Fructose 6-phosphate (R00772, EC 5.3.1.8). Catalysed by mannose-6-phosphate isomerase: manA (G7066_13130).
* D-Fructose 6-phosphate => D-Fructose 1,6-bisphosphate. ATP + D-Fructose 6-phosphate <=> ADP + D-Fructose 1,6-bisphosphate (R00756, EC 2.7.1.11). Catalysed by ATP-dependent phosphofructokinase / diphosphate-dependent phosphofructokinase: G7066_03880.
* D-Fructose 1,6-bisphosphate => D-Fructose 6-phosphate. D-Fructose 1,6-bisphosphate + H2O <=> D-Fructose 6-phosphate + Orthophosphate (R00762, EC 3.1.3.11). Catalysed by fructose-1,6-bisphosphatase II: glpX (G7066_12085).
* D-Fructose 6-phosphate <=> D-Fructose 1,6-bisphosphate. Diphosphate + D-Fructose 6-phosphate <=> Orthophosphate + D-Fructose 1,6-bisphosphate (R00764, EC 2.7.1.90). Catalysed by ATP-dependent phosphofructokinase / diphosphate-dependent phosphofructokinase: G7066_03880.
* D-Fructose 1,6-bisphosphate <=> D-Glyceraldehyde 3-phosphate. D-Fructose 1,6-bisphosphate <=> Glycerone phosphate + D-Glyceraldehyde 3-phosphate (R01068, EC 4.1.2.13). Catalysed by fructose-bisphosphate aldolase, class II: fbaA (G7066_12090).
* D-Fructose 1-phosphate <=> Glycerone phosphate + D-Glyceraldehyde (R02568, EC 4.1.2.13). Catalysed by fructose-bisphosphate aldolase, class II: fbaA.
